Pentose phosphate pathway - Cyanobium gracile
KEGG pathway cgc00030
Organism: Cyanobium gracile (Prokaryotes > Bacteria > Cyanobacteriota > Cyanobium)
Derived from the reference map by orthology, which does not show that the pathway is active here.
Class: Metabolism > Carbohydrate metabolism

The pentose phosphate pathway is a process of glucose turnover that produces NADPH as reducing equivalents and pentoses as essential parts of nucleotides. There are two different phases in the pathway. One is irreversible oxidative phase in which glucose-6P is converted to ribulose-5P by oxidative decarboxylation, and NADPH is generated. The other is reversible non-oxidative phase in which phosphorylated sugars are interconverted to generate xylulose-5P, ribulose-5P, and ribose-5P. Phosphoribosyl pyrophosphate (PRPP) formed from ribose-5P is an activated compound used in the biosynthesis of histidine and purine/pyrimidine nucleotides. This pathway map also shows the Entner-Doudoroff pathway where 6-P-gluconate is dehydrated and then cleaved into pyruvate and glyceraldehyde-3P.

Pentose phosphate pathway (Pentose phosphate cycle) (module M00004, complete in this genome)
1) beta-D-Glucose 6-phosphate => D-Glucono-1,5-lactone 6-phosphate. beta-D-Glucose 6-phosphate + NADP+ <=> D-Glucono-1,5-lactone 6-phosphate + NADPH + H+ (R02736, EC 1.1.1.363, 1.1.1.49). Catalysed by glucose-6-phosphate 1-dehydrogenase: Cyagr_0308. Alternatively: beta-D-Glucose 6-phosphate + NAD+ <=> D-Glucono-1,5-lactone 6-phosphate + NADH + H+ (R10907, EC 1.1.1.363). Catalysed by glucose-6-phosphate 1-dehydrogenase: Cyagr_0308.
2) D-Glucono-1,5-lactone 6-phosphate => 6-Phospho-D-gluconate. D-Glucono-1,5-lactone 6-phosphate + H2O <=> 6-Phospho-D-gluconate (R02035, EC 3.1.1.31). Catalysed by 6-phosphogluconolactonase: Cyagr_0520.
3) 6-Phospho-D-gluconate => D-Ribulose 5-phosphate. 6-Phospho-D-gluconate + NADP+ <=> D-Ribulose 5-phosphate + CO2 + NADPH + H+ (R01528, EC 1.1.1.44). Catalysed by 6-phosphogluconate dehydrogenase: Cyagr_0519. Alternatively: 6-Phospho-D-gluconate + NAD+ <=> D-Ribulose 5-phosphate + CO2 + NADH + H+ (R10221, EC 1.1.1.343). Catalysed by 6-phosphogluconate dehydrogenase: Cyagr_0519.
4) D-Ribulose 5-phosphate <=> D-Xylulose 5-phosphate (R01529, EC 5.1.3.1). Catalysed by ribulose-phosphate 3-epimerase: Cyagr_0515.
5) From the product of step 3: D-Ribulose 5-phosphate <=> D-Ribose 5-phosphate. D-Ribose 5-phosphate <=> D-Ribulose 5-phosphate (R01056, EC 5.3.1.6). Catalysed by ribose 5-phosphate isomerase A: Cyagr_3025.
6) D-Ribose 5-phosphate + D-Xylulose 5-phosphate <=> Sedoheptulose 7-phosphate + D-Glyceraldehyde 3-phosphate. Sedoheptulose 7-phosphate + D-Glyceraldehyde 3-phosphate <=> D-Ribose 5-phosphate + D-Xylulose 5-phosphate (R01641, EC 2.2.1.1). Catalysed by transketolase: Cyagr_2185.
7) Sedoheptulose 7-phosphate + D-Glyceraldehyde 3-phosphate <=> D-Erythrose 4-phosphate + D-Fructose 6-phosphate (R08575, EC 2.2.1.2). Catalysed by transaldolase: Cyagr_0059, Cyagr_3165.
8) D-Erythrose 4-phosphate + D-Xylulose 5-phosphate <=> D-Fructose 6-phosphate + D-Glyceraldehyde 3-phosphate. D-Fructose 6-phosphate + D-Glyceraldehyde 3-phosphate <=> D-Erythrose 4-phosphate + D-Xylulose 5-phosphate (R01067, EC 2.2.1.1). Catalysed by transketolase: Cyagr_2185.
9) D-Fructose 6-phosphate <=> alpha-D-Glucose 6-phosphate. alpha-D-Glucose 6-phosphate <=> D-Fructose 6-phosphate (R13199, EC 5.3.1.9). Catalysed by glucose-6-phosphate isomerase: Cyagr_0585.
10) alpha-D-Glucose 6-phosphate <=> beta-D-Glucose 6-phosphate (R02739, EC 5.3.1.9). Catalysed by glucose-6-phosphate isomerase: Cyagr_0585.

Further reactions
- D-Fructose 1,6-bisphosphate <=> D-Glyceraldehyde 3-phosphate. D-Fructose 1,6-bisphosphate <=> Glycerone phosphate + D-Glyceraldehyde 3-phosphate (R01068, EC 4.1.2.13). Catalysed by fructose-bisphosphate aldolase, class I: Cyagr_0655; fructose-bisphosphate aldolase, class II: Cyagr_0725.
- 2-Dehydro-3-deoxy-6-phospho-D-gluconate <=> D-Glyceraldehyde 3-phosphate + Pyruvate (R05605, EC 4.1.2.14). Catalysed by 2-dehydro-3-deoxyphosphogluconate aldolase / (4S)-4-hydroxy-2-oxoglutarate aldolase: Cyagr_1881.
- D-Ribose 5-phosphate <=> 5-Phospho-alpha-D-ribose 1-diphosphate. ATP + D-Ribose 5-phosphate <=> AMP + 5-Phospho-alpha-D-ribose 1-diphosphate (R01049, EC 2.7.6.1). Catalysed by ribose-phosphate pyrophosphokinase: Cyagr_0254.
- D-Xylulose 5-phosphate => D-Glyceraldehyde 3-phosphate. D-Xylulose 5-phosphate + Orthophosphate <=> Acetyl phosphate + D-Glyceraldehyde 3-phosphate + H2O (R01621, EC 4.1.2.9). Catalysed by xylulose-5-phosphate/fructose-6-phosphate phosphoketolase: Cyagr_2442.
- D-Fructose 1,6-bisphosphate => D-Fructose 6-phosphate. D-Fructose 1,6-bisphosphate + H2O <=> D-Fructose 6-phosphate + Orthophosphate (R00762, EC 3.1.3.11). Catalysed by fructose-1,6-bisphosphatase II / sedoheptulose-1,7-bisphosphatase: Cyagr_0516.
- alpha-D-Glucose 6-phosphate <=> beta-D-Fructose 6-phosphate (R02740, EC 5.3.1.9). Catalysed by glucose-6-phosphate isomerase: Cyagr_0585.
- D-Ribose <=> D-Ribose 5-phosphate. ATP + D-Ribose <=> ADP + D-Ribose 5-phosphate (R01051, EC 2.7.1.15). Catalysed by ribokinase: Cyagr_0851.
- alpha-D-Ribose 1-phosphate <=> D-Ribose 5-phosphate (R01057, EC 5.4.2.2). Catalysed by phosphoglucomutase: Cyagr_1550.
- beta-D-Glucose <=> D-Glucono-1,5-lactone. beta-D-Glucose + NAD+ <=> D-Glucono-1,5-lactone + NADH + H+ (R01520, EC 1.1.1.47). Catalysed by glucose 1-dehydrogenase: Cyagr_2793.
- beta-D-Glucose <=> D-Glucono-1,5-lactone. beta-D-Glucose + NADP+ <=> D-Glucono-1,5-lactone + NADPH + H+ (R01521, EC 1.1.1.47). Catalysed by glucose 1-dehydrogenase: Cyagr_2793.
- 2-Deoxy-D-ribose 5-phosphate <=> D-Glyceraldehyde 3-phosphate. 2-Deoxy-D-ribose 5-phosphate <=> D-Glyceraldehyde 3-phosphate + Acetaldehyde (R01066, EC 4.1.2.4). Catalysed by deoxyribose-phosphate aldolase: Cyagr_1294.
- Deoxyribose <=> 2-Deoxy-D-ribose 5-phosphate. 2-Deoxy-D-ribose 5-phosphate + ADP <=> Deoxyribose + ATP (R02750, EC 2.7.1.15). Catalysed by ribokinase: Cyagr_0851.

Compounds on the reference map, across all species
Pyruvate; D-Glucose; D-Ribose 5-phosphate; D-Glyceraldehyde 3-phosphate; 5-Phospho-alpha-D-ribose 1-diphosphate; D-Ribose; D-Glucono-1,5-lactone; D-Ribulose 5-phosphate; 2-Dehydro-3-deoxy-D-gluconate; beta-D-Glucose; D-Xylulose 5-phosphate; D-Gluconic acid; D-Glycerate; D-Erythrose 4-phosphate; 6-Phospho-D-gluconate; D-Glyceraldehyde; alpha-D-Ribose 1-phosphate; 2-Phospho-D-glycerate; alpha-D-Glucose 6-phosphate; 2-Deoxy-D-ribose 1-phosphate; 2-Deoxy-D-ribose 5-phosphate; D-Ribose 1,5-bisphosphate; beta-D-Glucose 6-phosphate; 6-Phospho-2-dehydro-D-gluconate; D-Glucono-1,5-lactone 6-phosphate; Deoxyribose; 2-Amino-2-deoxy-D-gluconate; 2-Dehydro-3-deoxy-6-phospho-D-gluconate; beta-D-Fructose 6-phosphate; beta-D-Fructose 1,6-bisphosphate; Sedoheptulose 7-phosphate; D-arabino-Hex-3-ulose 6-phosphate; 2-Keto-D-gluconic acid

Modules complete in this genome
- Pentose phosphate pathway (Pentose phosphate cycle) (M00004)
- PRPP biosynthesis, ribose-5P => PRPP (M00005)
- Pentose phosphate pathway, oxidative phase, glucose-6P => ribulose-5P (M00006)
- Pentose phosphate pathway, non-oxidative phase, fructose-6P => ribose-5P (M00007)
